Glycerophospholipid metabolism in Comamonas thiooxydans

Class: Membrane lipid metabolism. Proteins placed by automatic annotation (unreviewed entries).

Member: glycerol-3-phosphate dehydrogenase [NAD(P)(+)] (EC 1.1.1.94); glycerol-3-phosphate dehydrogenase (NAD(+)) (EC 1.1.1.8). Genes: gpsA (P608_22310, A0A0E3BRQ9)
  sn-glycerol 3-phosphate + NAD(+) = dihydroxyacetone phosphate + NADH + H(+) [RHEA:11092]
  sn-glycerol 3-phosphate + NADP(+) = dihydroxyacetone phosphate + NADPH + H(+) [RHEA:11096]
